FoF1-type ATP synthase in Candidatus Peribacteria bacterium

Genome GCA_023038255.1 (Other_Bacteria); 8 of 12 orthologous groups present.

- AtpA, FoF1-type ATP synthase, alpha subunit (COG0056; EC 7.1.2.2): K8942_02870 (UPA23131.1, 520 aa)
  ATP + H2O + 4 H(+)(in) = ADP + phosphate + 5 H(+)(out)
- AtpD, FoF1-type ATP synthase, beta subunit (COG0055; EC 7.1.2.2): K8942_02835 (UPA23124.1, 459 aa)
  ATP + H2O + 4 H(+)(in) = ADP + phosphate + 5 H(+)(out)
- AtpG, FoF1-type ATP synthase, gamma subunit (COG0224; EC 7.1.2.2): K8942_02875 (UPA21989.1, 311 aa)
  ATP + H2O + 4 H(+)(in) = ADP + phosphate + 5 H(+)(out)
- AtpH, FoF1-type ATP synthase, delta subunit (COG0712; EC 7.1.2.2): K8942_02865 (UPA23130.1, 144 aa)
  ATP + H2O + 4 H(+)(in) = ADP + phosphate + 5 H(+)(out)
- AtpC, FoF1-type ATP synthase, epsilon subunit (COG0355; EC 7.1.2.2): K8942_02840 (UPA23125.1, 138 aa)
  ATP + H2O + 4 H(+)(in) = ADP + phosphate + 5 H(+)(out)
- AtpB, FoF1-type ATP synthase, membrane subunit a (COG0356; EC 7.1.2.2): K8942_02850 (UPA23127.1, 259 aa)
  ATP + H2O + 4 H(+)(in) = ADP + phosphate + 5 H(+)(out)
- AtpF, FoF1-type ATP synthase, membrane subunit b or b' (COG0711; EC 7.1.2.2): K8942_02860 (UPA23129.1, 169 aa)
  ATP + H2O + 4 H(+)(in) = ADP + phosphate + 5 H(+)(out)
- AtpE, FoF1-type ATP synthase, membrane subunit c/Archaeal/vacuolar-type H+-ATPase, subunit K (COG0636; EC 7.1.2.2): K8942_02855 (UPA23128.1, 85 aa)
  ATP + H2O + 4 H(+)(in) = ADP + phosphate + 5 H(+)(out)
Not found in this genome: AtpI (COG3312), AtpZ (COG5336), Atp1 (COG5756), AtpR (COG5757)
